A KEGG organism pathway
Organism: Gulosibacter sediminis (Prokaryotes > Bacteria > Actinomycetota > Gulosibacter)
Genes are placed on KEGG's reference pathway by orthology. The organism may not use every step.

Reaction sequence 1 (genes listed for only part of it):
1. Phenylacetic acid => Phenylacetyl-CoA. ATP + Phenylacetic acid + CoA <=> AMP + Diphosphate + Phenylacetyl-CoA (R02539, EC 6.2.1.30). Catalysed by phenylacetate-CoA ligase: paaF (M3M28_07165).
2. Phenylacetyl-CoA => 2-(1,2-Epoxy-1,2-dihydrophenyl)acetyl-CoA. Phenylacetyl-CoA + Oxygen + NADPH + H+ <=> 2-(1,2-Epoxy-1,2-dihydrophenyl)acetyl-CoA + H2O + NADP+ (R09838, EC 1.14.13.149). Catalysed by ring-1,2-phenylacetyl-CoA epoxidase subunit PaaA: paaA (M3M28_07155); ring-1,2-phenylacetyl-CoA epoxidase subunit PaaB: paaB (M3M28_07150); ring-1,2-phenylacetyl-CoA epoxidase subunit PaaC: paaC (M3M28_07145); ring-1,2-phenylacetyl-CoA epoxidase subunit PaaD: paaJ (M3M28_07140); ring-1,2-phenylacetyl-CoA epoxidase subunit PaaE: paaK (M3M28_07135).
3. 2-(1,2-Epoxy-1,2-dihydrophenyl)acetyl-CoA => 2-Oxepin-2(3H)-ylideneacetyl-CoA. Reaction R09837. No gene is listed for this step.
4. 2-Oxepin-2(3H)-ylideneacetyl-CoA => 3-Oxo-5,6-dehydrosuberyl-CoA semialdehyde. 2-Oxepin-2(3H)-ylideneacetyl-CoA + H2O <=> 3-Oxo-5,6-dehydrosuberyl-CoA semialdehyde (R09836, EC 3.3.2.12). Catalysed by oxepin-CoA hydrolase / 3-oxo-5,6-dehydrosuberyl-CoA semialdehyde dehydrogenase: paaZ (M3M28_07175).
5. 3-Oxo-5,6-dehydrosuberyl-CoA semialdehyde => 3-Oxo-5,6-dehydrosuberyl-CoA. 3-Oxo-5,6-dehydrosuberyl-CoA semialdehyde + NADP+ + H2O <=> 3-Oxo-5,6-dehydrosuberyl-CoA + NADPH + H+ (R09820, EC 1.2.1.91). Catalysed by oxepin-CoA hydrolase / 3-oxo-5,6-dehydrosuberyl-CoA semialdehyde dehydrogenase: paaZ.
6. 3-Oxo-5,6-dehydrosuberyl-CoA => 5-Carboxy-2-pentenoyl-CoA. Reaction R09839. No gene is listed for this step.
7. 5-Carboxy-2-pentenoyl-CoA => (3S)-3-Hydroxyadipyl-CoA. 5-Carboxy-2-pentenoyl-CoA + H2O <=> (3S)-3-Hydroxyadipyl-CoA (R06942, EC 4.2.1.17). Catalysed by enoyl-CoA hydratase: M3M28_03890.
8. (3S)-3-Hydroxyadipyl-CoA => 3-Oxoadipyl-CoA. (3S)-3-Hydroxyadipyl-CoA + NAD+ <=> 3-Oxoadipyl-CoA + NADH + H+ (R06941, EC 1.1.1.157). Catalysed by 3-hydroxybutyryl-CoA dehydrogenase: M3M28_07180, M3M28_02960.
9. 3-Oxoadipyl-CoA => Succinyl-CoA. Reaction R00829. No gene is listed for this step.

Further reactions:
- trans-Cinnamate => cis-3-(3-Carboxyethenyl)-3,5-cyclohexadiene-1,2-diol. trans-Cinnamate + Oxygen + NADH + H+ <=> cis-3-(3-Carboxyethenyl)-3,5-cyclohexadiene-1,2-diol + NAD+ (R06783, EC 1.14.12.19). Catalysed by 3-phenylpropionate/trans-cinnamate dioxygenase ferredoxin reductase component: M3M28_01785; 3-phenylpropionate/trans-cinnamate dioxygenase ferredoxin component: M3M28_06495.
- Phenylpropanoate => cis-3-(Carboxy-ethyl)-3,5-cyclo-hexadiene-1,2-diol. Phenylpropanoate + Oxygen + NADH + H+ <=> cis-3-(Carboxy-ethyl)-3,5-cyclo-hexadiene-1,2-diol + NAD+ (R06782, EC 1.14.12.19). Catalysed by 3-phenylpropionate/trans-cinnamate dioxygenase ferredoxin reductase component: M3M28_01785; 3-phenylpropionate/trans-cinnamate dioxygenase ferredoxin component: M3M28_06495.
- Phenylacetyl-CoA => Phenylacetic acid. Phenylacetyl-CoA + H2O <=> Phenylacetic acid + CoA (R09840, EC 3.1.2.-). Catalysed by acyl-CoA thioesterase: M3M28_07160.
- Phenylpyruvate <=> L-Phenylalanine. L-Phenylalanine + 2-Oxoglutarate <=> Phenylpyruvate + L-Glutamate (R00694, EC 2.6.1.1, 2.6.1.9). Catalysed by aspartate aminotransferase: M3M28_10950; histidinol-phosphate aminotransferase: M3M28_08270, M3M28_12150.
- D-Phenylalanine => Phenylpyruvate. D-Phenylalanine + H2O + Quinone <=> Phenylpyruvate + Ammonia + Hydroquinone (R01374, EC 1.4.5.1). Catalysed by D-amino-acid dehydrogenase: M3M28_11540, M3M28_00345.
- 2-Phenylacetamide => Phenylacetic acid. 2-Phenylacetamide + H2O <=> Phenylacetic acid + Ammonia (R02540, EC 3.5.1.4). Catalysed by amidase: M3M28_05460, M3M28_02875.
- Phenethylamine <=> Phenylacetaldehyde. Phenethylamine + Oxygen + H2O <=> Phenylacetaldehyde + Ammonia + Hydrogen peroxide (R02613, EC 1.4.3.21). Catalysed by primary-amine oxidase: M3M28_01565.
- Phenylethyl alcohol <=> Phenylacetaldehyde. Phenylethyl alcohol + NAD+ <=> Phenylacetaldehyde + NADH + H+ (R02611, EC 1.1.1.90). Catalysed by aryl-alcohol dehydrogenase: M3M28_03295.

This pathway is Phenylalanine metabolism - Gulosibacter sediminis.
KEGG pathway gsd00360
Class: Metabolism > Amino acid metabolism
